16S rRNA modification in Thalassovita gelatinovora NEB572

Genome GCF_012295595.1 (Alphaproteobacteria); 12 of 16 orthologous groups present.

- RsmA, 16S rRNA A1518 and A1519 N6-dimethyltransferase RsmA/KsgA/DIM1 (COG0030; EC 2.1.1.182): HFZ77_RS02465 (WP_058261080.1, 280 aa)
  adenosine(1518)/adenosine(1519) in 16S rRNA + 4 S-adenosyl-L-methionine = N(6)-dimethyladenosine(1518)/N(6)-dimethyladenosine(1519) in 16S rRNA + 4 S-adenosyl-L-homocysteine + 4 H(+)
- RsmB, 16S rRNA C967 or C1407 C5-methylase, RsmB/RsmF family (COG0144; EC 2.1.1.176): HFZ77_RS03570 (WP_058263214.1, 397 aa), HFZ77_RS10430 (WP_058261386.1, 422 aa)
  cytidine(967) in 16S rRNA + S-adenosyl-L-methionine = 5-methylcytidine(967) in 16S rRNA + S-adenosyl-L-homocysteine + H(+)
- RsmC, 16S rRNA G1207 or 23S rRNA G1835 methylase RsmC/RlmG (COG2813; EC 2.1.1.172;EC 2.1.1.174): HFZ77_RS14850 (WP_058264104.1, 328 aa)
  guanosine(1207) in 16S rRNA + S-adenosyl-L-methionine = N(2)-methylguanosine(1207) in 16S rRNA + S-adenosyl-L-homocysteine + H(+); guanosine(1835) in 23S rRNA + S-adenosyl-L-methionine = N(2)-methylguanosine(1835) in 23S rRNA + S-adenosyl-L-homocysteine + H(+)
- RsmD, 16S rRNA G966 N2-methylase RsmD (COG0742; EC 2.1.1.171): HFZ77_RS10035 (WP_058261316.1, 185 aa)
  guanosine(966) in 16S rRNA + S-adenosyl-L-methionine = N(2)-methylguanosine(966) in 16S rRNA + S-adenosyl-L-homocysteine + H(+)
- RsmE, 16S rRNA U1498 N3-methylase RsmE (COG1385; EC 2.1.1.193): HFZ77_RS15890 (WP_058263565.1, 239 aa)
  uridine(1498) in 16S rRNA + S-adenosyl-L-methionine = N(3)-methyluridine(1498) in 16S rRNA + S-adenosyl-L-homocysteine + H(+)
- RsmG, 16S rRNA G527 N7-methylase RsmG (COG0357; EC 2.1.1.170): HFZ77_RS11540 (WP_058262431.1, 190 aa)
  guanosine(527) in 16S rRNA + S-adenosyl-L-methionine = N(7)-methylguanosine(527) in 16S rRNA + S-adenosyl-L-homocysteine
- RmsH, 16S rRNA C1402 N4-methylase RsmH (COG0275; EC 2.1.1.199): HFZ77_RS18310 (WP_058261713.1, 329 aa)
  cytidine(1402) in 16S rRNA + S-adenosyl-L-methionine = N(4)-methylcytidine(1402) in 16S rRNA + S-adenosyl-L-homocysteine + H(+)
- RsmI, 16S rRNA C1402 (ribose-2'-O) methylase RsmI (COG0313; EC 2.1.1.198): HFZ77_RS08640 (WP_139193649.1, 286 aa)
  cytidine(1402) in 16S rRNA + S-adenosyl-L-methionine = 2'-O-methylcytidine(1402) in 16S rRNA + S-adenosyl-L-homocysteine + H(+)
- RimM, 16S rRNA maturation factor RimM (COG0806): HFZ77_RS14105 (WP_058263982.1, 172 aa)
- RsuA, 16S rRNA U516 or 23S rRNA U2605 pseudouridylate synthase RsuA (COG1187; EC 5.4.99.19): HFZ77_RS02180 (WP_058261031.1, 180 aa), HFZ77_RS07205 (WP_058261877.1, 341 aa)
  uridine(516) in 16S rRNA = pseudouridine(516) in 16S rRNA
- YbeY, 16S rRNA maturation RNase YbeY (COG0319): HFZ77_RS15065 (WP_058264139.1, 172 aa)
- RlmE, 16S rRNA U1369 methylase RlmE/FtsJ (COG0293): HFZ77_RS01595 (WP_058260924.1, 245 aa)
Not found in this genome: IMP4 (COG2136), Nop10 (COG2260), Tsr3 (COG2042), GAR1 (COG3277)
